IMP biosynthesis via salvage pathway in Thalassoglobus neptunius

Class: Purine metabolism. Proteins placed by automatic annotation (unreviewed entries).

Sub-pathway: IMP from hypoxanthine
Step 1 of 1: hypoxanthine phosphoribosyltransferase (EC 2.4.2.8). Genes: hpt (KOR42_13980, A0A5C5X5W5)
  IMP + diphosphate = hypoxanthine + 5-phospho-alpha-D-ribose 1-diphosphate [RHEA:17973]
  GMP + diphosphate = guanine + 5-phospho-alpha-D-ribose 1-diphosphate [RHEA:25424]
